Pathway: Glycosphingolipid biosynthesis - ganglio series - Bremia lactucae (lettuce downy mildew)
KEGG pathway blac00604
Organism: Bremia lactucae (lettuce downy mildew) (Eukaryotes > Protists > Stramenopiles > Oomycetes)
Derived from the reference map by orthology, which does not show that the pathway is active here.
Only part of this genome's gene assignments is listed here.
Class: Metabolism > Glycan biosynthesis and metabolism

[Genes]
CCR75_000461 (94344239): MFS transporter, PAT family, solute carrier family 33 (acetyl-CoA transportor), member 1 [K03372; EC 2.3.1.-]
